Target: M0R3Y7
Organism: Rattus norvegicus (translated from human by orthology)
Identifier: M0R3Y7

Regulation collected from pathway and interaction resources:
Phosphorylation at Ser502 by Mapk1 [PhosphoSite, Sparser; PMID 32994405]